Glycolysis in Neoroseomonas alkaliterrae

Class: Carbohydrate degradation. Proteins placed by automatic annotation (unreviewed entries).

Sub-pathway: D-glyceraldehyde 3-phosphate and glycerone phosphate from D-glucose
Step 2 of 4: glucose-6-phosphate isomerase (EC 5.3.1.9). Genes: pgi (FHS88_000099, A0A840XMN2)
  alpha-D-glucose 6-phosphate = beta-D-fructose 6-phosphate [RHEA:11816]

Sub-pathway: D-glyceraldehyde 3-phosphate from glycerone phosphate
Step 1 of 1: triose-phosphate isomerase (EC 5.3.1.1). Genes: tpiA (FHS88_002404, A0A840Y2P6)
  D-glyceraldehyde 3-phosphate = dihydroxyacetone phosphate [RHEA:18585]

Sub-pathway: pyruvate from D-glyceraldehyde 3-phosphate
Step 2 of 5: phosphoglycerate kinase (EC 2.7.2.3). Genes: pgk (FHS88_000525, A0A840XIQ4)
  (2R)-3-phosphoglycerate + ATP = (2R)-3-phospho-glyceroyl phosphate + ADP [RHEA:14801]
Step 3 of 5: phosphoglycerate mutase (2,3-diphosphoglycerate-dependent) (EC 5.4.2.11); phosphoglycerate mutase (2,3-diphosphoglycerate-independent) (EC 5.4.2.12). Genes: gpmI (FHS88_003007, A0A840Y3B5)
  (2R)-2-phosphoglycerate = (2R)-3-phosphoglycerate [RHEA:15901]
Step 4 of 5: phosphopyruvate hydratase (EC 4.2.1.11). Genes: eno (FHS88_001863, A0A840XME2), eno (FHS88_002209, A0A840Y7P9)
  (2R)-2-phosphoglycerate = phosphoenolpyruvate + H2O [RHEA:10164]
Step 5 of 5: pyruvate kinase (EC 2.7.1.40). Genes: FHS88_001226 (A0A840XZ85)
  pyruvate + ATP = phosphoenolpyruvate + ADP + H(+) [RHEA:18157]
